One subsystem of AGORA2 Neglecta timonensis DSM 102082, a genome-scale metabolic model of Neglecta timonensis DSM 102082, version 2.01: 7 reactions and 12 genes.
Reactions are grouped by the subsystem they have in other AGORA2 strains.

1. arsenate reductase, EC 1.20.4.1
   arsenate + 2 Reduced glutathione => arsenite + Oxidized glutathione + H2O  (cytoplasm)
   Genes: BN3911_RS01300

2. ATP synthase (four protons for one ATP), EC 3.6.3.14
   ADP [cytoplasm] + 4 H+ [extracellular] + phosphate [cytoplasm] <=> ATP [cytoplasm] + H2O [cytoplasm] + 3 H+ [cytoplasm]
   Genes: (atpA and atpD and atpG and atpH and atpC) or BN3911_RS04770 or atpE

3. NADH dehydrogenase (ubiquinone-8 ), EC 1.6.5.3
   H+ + NADH + Ubiquinone-8 => NAD+ + Ubiquinol-8  (cytoplasm)
   Genes: BN3911_RS00225
   MetaNetX MNXR83430

4. nitrite Reductase (NADH), EC 1.7.1.15
   5 H+ + 3 NADH + Nitrite => 2 H2O + 3 NAD+ + Ammonium  (cytoplasm)
   Genes: BN3911_RS16195 or BN3911_RS16190
   MetaNetX MNXR83471

5. Nitrite reductase (NADP), EC 1.7.1.4
   5 H+ + 3 NADPH + Nitrite => 2 H2O + 3 NADP+ + Ammonium  (cytoplasm)
   Genes: BN3911_RS16195 or BN3911_RS16190
   MetaNetX MNXR83472

6. polyphosphate kinase
   ATP + Diphosphate => ADP + triphosphate(5-)  (cytoplasm)
   Genes: BN3911_RS12400

7. polyphosphate kinase
   ATP + phosphate <=> ADP + Diphosphate  (cytoplasm)
   Genes: BN3911_RS12400

Subsystem: Respiration